# Phenylalanine metabolism - Nocardioides bizhenqiangii
KEGG pathway nbi00360
Organism: Nocardioides bizhenqiangii (Prokaryotes > Bacteria > Actinomycetota > Nocardioides)
Derived from the reference map by orthology, which does not show that the pathway is active here.
Only part of this genome's gene assignments is listed here.
Class: Metabolism > Amino acid metabolism

Phenylacetate degradation, phenylaxetate => acetyl-CoA/succinyl-CoA (module M00878, partly present):
Step 1: Phenylacetic acid => Phenylacetyl-CoA. ATP + Phenylacetic acid + CoA <=> AMP + Diphosphate + Phenylacetyl-CoA (R02539, EC 6.2.1.30). Catalysed by phenylacetate-CoA ligase: paaK (SHK19_04850).
Step 2: Phenylacetyl-CoA => 2-(1,2-Epoxy-1,2-dihydrophenyl)acetyl-CoA. Phenylacetyl-CoA + Oxygen + NADPH + H+ <=> 2-(1,2-Epoxy-1,2-dihydrophenyl)acetyl-CoA + H2O + NADP+ (R09838, EC 1.14.13.149). Catalysed by ring-1,2-phenylacetyl-CoA epoxidase subunit PaaA: paaA (SHK19_04900); ring-1,2-phenylacetyl-CoA epoxidase subunit PaaB: paaB (SHK19_04905); ring-1,2-phenylacetyl-CoA epoxidase subunit PaaC: paaC (SHK19_04910); ring-1,2-phenylacetyl-CoA epoxidase subunit PaaD: paaD (SHK19_04915); ring-1,2-phenylacetyl-CoA epoxidase subunit PaaE: paaE (SHK19_04920).
Step 3: 2-(1,2-Epoxy-1,2-dihydrophenyl)acetyl-CoA <=> 2-Oxepin-2(3H)-ylideneacetyl-CoA (R09837, EC 5.3.3.18). Catalysed by 2-(1,2-epoxy-1,2-dihydrophenyl)acetyl-CoA isomerase: SHK19_01360, SHK19_04945.
Step 4: 2-Oxepin-2(3H)-ylideneacetyl-CoA => 3-Oxo-5,6-dehydrosuberyl-CoA semialdehyde. 2-Oxepin-2(3H)-ylideneacetyl-CoA + H2O <=> 3-Oxo-5,6-dehydrosuberyl-CoA semialdehyde (R09836, EC 3.3.2.12). Catalysed by oxepin-CoA hydrolase / 3-oxo-5,6-dehydrosuberyl-CoA semialdehyde dehydrogenase: paaZ (SHK19_04895).
Step 5: 3-Oxo-5,6-dehydrosuberyl-CoA semialdehyde => 3-Oxo-5,6-dehydrosuberyl-CoA. 3-Oxo-5,6-dehydrosuberyl-CoA semialdehyde + NADP+ + H2O <=> 3-Oxo-5,6-dehydrosuberyl-CoA + NADPH + H+ (R09820, EC 1.2.1.91). Catalysed by oxepin-CoA hydrolase / 3-oxo-5,6-dehydrosuberyl-CoA semialdehyde dehydrogenase: paaZ.
Step 6: 3-Oxo-5,6-dehydrosuberyl-CoA => 5-Carboxy-2-pentenoyl-CoA. 3-Oxo-5,6-dehydrosuberyl-CoA + CoA <=> 5-Carboxy-2-pentenoyl-CoA + Acetyl-CoA (R09839, EC 2.3.1.223). Catalysed by 2-(1,2-epoxy-1,2-dihydrophenyl)acetyl-CoA isomerase: SHK19_01360, SHK19_04945.
Step 7: 5-Carboxy-2-pentenoyl-CoA => (3S)-3-Hydroxyadipyl-CoA. 5-Carboxy-2-pentenoyl-CoA + H2O <=> (3S)-3-Hydroxyadipyl-CoA (R06942, EC 4.2.1.17). Catalysed by enoyl-CoA hydratase: SHK19_07955, SHK19_12295, SHK19_15775.
Step 8: (3S)-3-Hydroxyadipyl-CoA => 3-Oxoadipyl-CoA. (3S)-3-Hydroxyadipyl-CoA + NAD+ <=> 3-Oxoadipyl-CoA + NADH + H+ (R06941, EC 1.1.1.157). Catalysed by 3-hydroxybutyryl-CoA dehydrogenase: SHK19_04790, SHK19_04935, SHK19_14480.
Step 9: 3-Oxoadipyl-CoA => Succinyl-CoA. Reaction R00829.

Further reactions:
  trans-Cinnamate => cis-3-(3-Carboxyethenyl)-3,5-cyclohexadiene-1,2-diol. trans-Cinnamate + Oxygen + NADH + H+ <=> cis-3-(3-Carboxyethenyl)-3,5-cyclohexadiene-1,2-diol + NAD+ (R06783, EC 1.14.12.19). Catalysed by 3-phenylpropionate/trans-cinnamate dioxygenase ferredoxin reductase component: SHK19_02660; 3-phenylpropionate/trans-cinnamate dioxygenase ferredoxin component: SHK19_11915.
  2-Hydroxy-2,4-pentadienoate => 4-Hydroxy-2-oxopentanoate. 2-Hydroxy-2,4-pentadienoate + H2O <=> 4-Hydroxy-2-oxopentanoate (R02601, EC 4.2.1.80). Catalysed by 2-keto-4-pentenoate hydratase: SHK19_12550.
  4-Hydroxy-2-oxopentanoate => Acetaldehyde. Acetaldehyde + Pyruvate <=> 4-Hydroxy-2-oxopentanoate (R00750, EC 4.1.3.39). Catalysed by 4-hydroxy 2-oxovalerate aldolase: dmpG (SHK19_12540), dmpG (SHK19_15670).
  Acetaldehyde <=> Acetyl-CoA. Acetaldehyde + CoA + NAD+ <=> Acetyl-CoA + NADH + H+ (R00228, EC 1.2.1.10). Catalysed by acetaldehyde dehydrogenase: SHK19_12545.
  Phenylpropanoate => cis-3-(Carboxy-ethyl)-3,5-cyclo-hexadiene-1,2-diol. Phenylpropanoate + Oxygen + NADH + H+ <=> cis-3-(Carboxy-ethyl)-3,5-cyclo-hexadiene-1,2-diol + NAD+ (R06782, EC 1.14.12.19). Catalysed by 3-phenylpropionate/trans-cinnamate dioxygenase ferredoxin reductase component: SHK19_02660; 3-phenylpropionate/trans-cinnamate dioxygenase ferredoxin component: SHK19_11915.
  Phenylacetyl-CoA => Phenylacetic acid. Phenylacetyl-CoA + H2O <=> Phenylacetic acid + CoA (R09840, EC 3.1.2.-). Catalysed by acyl-CoA thioesterase: paaI (SHK19_04940).
  Phenylpyruvate <=> L-Phenylalanine. L-Phenylalanine + 2-Oxoglutarate <=> Phenylpyruvate + L-Glutamate (R00694, EC 2.6.1.9). Catalysed by histidinol-phosphate aminotransferase: SHK19_13565, hisC (SHK19_19880).
  D-Phenylalanine => Phenylpyruvate. D-Phenylalanine + H2O + Quinone <=> Phenylpyruvate + Ammonia + Hydroquinone (R01374, EC 1.4.5.1). Catalysed by D-amino-acid dehydrogenase: SHK19_02600.
  Phenylpyruvate => 2-Hydroxyphenylacetate. Phenylpyruvate + Oxygen <=> 2-Hydroxyphenylacetate + CO2 (R01372, EC 1.13.11.27). Catalysed by 4-hydroxyphenylpyruvate dioxygenase: hppD (SHK19_21635).
  Phenylacetaldehyde <=> Phenylacetic acid. Phenylacetaldehyde + NAD+ + H2O <=> Phenylacetic acid + NADH + H+ (R02536, EC 1.2.1.39). Catalysed by phenylacetaldehyde dehydrogenase: SHK19_15390.
  2-Phenylacetamide => Phenylacetic acid. 2-Phenylacetamide + H2O <=> Phenylacetic acid + Ammonia (R02540, EC 3.5.1.4). Catalysed by amidase: SHK19_02160, SHK19_04810, SHK19_07070, SHK19_15275.
  L-Phenylalanine => 2-Phenylacetamide. L-Phenylalanine + Oxygen <=> 2-Phenylacetamide + CO2 (R00698, EC 1.11.1.21). Catalysed by catalase-peroxidase: katG (SHK19_02935).
  L-Phenylalanine => Phenethylamine. L-Phenylalanine <=> Phenethylamine + CO2 (R00699, EC 4.1.1.28). Catalysed by aromatic-L-amino-acid/L-tryptophan decarboxylase: SHK19_14135.
  Phenethylamine <=> Phenylacetaldehyde. Phenethylamine + Oxygen + H2O <=> Phenylacetaldehyde + Ammonia + Hydrogen peroxide (R02613, EC 1.4.3.4). Catalysed by monoamine oxidase: SHK19_10090.
  Phenylethyl alcohol <=> Phenylacetaldehyde. Phenylethyl alcohol + NAD+ <=> Phenylacetaldehyde + NADH + H+ (R02611, EC 1.1.1.90). Catalysed by aryl-alcohol dehydrogenase: SHK19_14100.
